EMBL GEMs Tersicoccus phoenicis DSM 30849: Oxidative Phosphorylation
Organism: Tersicoccus phoenicis DSM 30849
16 reactions and 28 genes.
The model file names no subsystems; reactions are grouped by the subsystem or pathway that their identifiers have in BiGG, VMH, KEGG or MetaCyc, so a group may be only a fragment of its pathway.

1. Calcium transport via ABC system, EC 3.6.3.8
   ATP [cytosol] + H2O [cytosol] + Calcium [extracellular space] → ADP [cytosol] + Calcium [cytosol] + H+ [cytosol] + Phosphate [cytosol]

2. Cytochrome oxidase bd (ubiquinol-8: 2 protons)
   2 H+ [cytosol] + 0.5 O2 [cytosol] + Ubiquinol-8 [cytosol] → H2O [cytosol] + Ubiquinone-8 [cytosol] + 2 H+ [extracellular space]
   Genes: WP_076701498.1 and WP_076701500.1 and WP_076701557.1

3. Glucose dehydrogenase (ubiquinone-8 as acceptor) (periplasm)
   Ubiquinone-8 [cytosol] + D-Glucose [periplasm] + H2O [periplasm] → Ubiquinol-8 [cytosol] + D-Gluconate [periplasm] + H+ [periplasm]
   Genes: WP_076701152.1

4. L-Lactate dehydrogenase (ubiquinone), EC 1.1.2.3
   L-Lactate + Ubiquinone-8 → Pyruvate + Ubiquinol-8  (cytosol)
   Genes: WP_076701208.1 or (WP_021472083.1 and WP_076703847.1 and WP_076703848.1)

5. Pyruvate oxidase
   H2O + Pyruvate + Ubiquinone-8 → Acetate + CO2 + Ubiquinol-8  (cytosol)
   Genes: WP_076704510.1 or WP_076705122.1

6. NADH dehydrogenase (ubiquinone-8 )
   H+ + Nicotinamide adenine dinucleotide - reduced + Ubiquinone-8 → Nicotinamide adenine dinucleotide + Ubiquinol-8  (cytosol)
   Genes: WP_083956292.1

7. NADH dehydrogenase (demethylmenaquinone-8 & 0 protons)
   2-Demethylmenaquinone 8 + H+ + Nicotinamide adenine dinucleotide - reduced → 2-Demethylmenaquinol 8 + Nicotinamide adenine dinucleotide  (cytosol)
   Genes: WP_083956292.1

8. NADPH Quinone Reductase (Ubiquinone-8)
   H+ + Nicotinamide adenine dinucleotide phosphate - reduced + Ubiquinone-8 → Nicotinamide adenine dinucleotide phosphate + Ubiquinol-8  (cytosol)
   Genes: WP_076705887.1

9. Nitrate reductase (Ubiquinol-8)
   2 H+ [cytosol] + Nitrate [cytosol] + Ubiquinol-8 [cytosol] → H2O [cytosol] + Nitrite [cytosol] + Ubiquinone-8 [cytosol] + 2 H+ [extracellular space]
   Genes: WP_076705256.1 and WP_076705258.1 and WP_076705260.1 and WP_076705262.1

10. QRr
   H+ + Nicotinamide adenine dinucleotide phosphate - reduced + Ubiquinone → Nicotinamide adenine dinucleotide phosphate + Ubiquinol  (cytosol)
   Genes: WP_076704963.1

11. Thioredoxin reductase (NADPH), EC 1.8.1.9
   H+ + Nicotinamide adenine dinucleotide phosphate - reduced + Oxidized thioredoxin → Nicotinamide adenine dinucleotide phosphate + Reduced thioredoxin  (cytosol)
   Genes: WP_076700668.1 or WP_076701469.1 or WP_076702060.1 or WP_076702950.1

12. CYO1a
   2 H+ [cytosol] + 2 Ferricytochrome c [cytosol] + Ubiquinol [cytosol] → 2 H+ [extracellular space] + 2 Ferrocytochrome c C42H53FeN8O6S2 [cytosol] + Ubiquinone [cytosol]
   Genes: WP_076702973.1 and WP_076702975.1 and WP_076703091.1

13. CYO1b
   0.5 O2 + 2 Ferrocytochrome c C42H53FeN8O6S2 → H2O + 2 Ferricytochrome c  (cytosol)
   Genes: WP_076702971.1 and WP_076702981.1 and WP_076702983.1 and WP_083956040.1

14. L-Lactate dehydrogenase (menaquinone), EC 1.1.2.3
   L-Lactate + Menaquinone 8 → Menaquinol 8 + Pyruvate  (cytosol)
   Genes: WP_076701208.1 or (WP_021472083.1 and WP_076703847.1 and WP_076703848.1)

15. Nitrate reductase (Menaquinol-8)
   2 H+ [cytosol] + Menaquinol 8 [cytosol] + Nitrate [cytosol] → H2O [cytosol] + Menaquinone 8 [cytosol] + Nitrite [cytosol] + 2 H+ [extracellular space]
   Genes: WP_076705256.1 and WP_076705258.1 and WP_076705260.1 and WP_076705262.1

16. NADH dehydrogenase (menaquinone-8 & 0 protons)
   H+ + Menaquinone 8 + Nicotinamide adenine dinucleotide - reduced → Menaquinol 8 + Nicotinamide adenine dinucleotide  (cytosol)
   Genes: WP_083956292.1